One subsystem of AGORA2 Prevotella buccae D17, a genome-scale metabolic model of Prevotella buccae D17, version 2.01: 11 reactions and 29 genes.
Reactions are grouped by the subsystem they have in other AGORA2 strains.

1. 6-phospho-beta-galactosidase, EC 3.2.1.85
   H2O + Lactose 6-phosphate ⇌ 6-Phospho-D-galactose + beta D-glucose  (cytoplasm)
   Genes: WP_039857387.1

2. galactose-6-phosphate isomerase, EC 5.3.1.26
   6-Phospho-D-galactose ⇌ D-Tagatose 6-phosphate  (cytoplasm)
   Genes: WP_004343742.1 or HMPREF0649_RS13350

3. 6-Phospho-beta-D-galactoside 6-phosphogalactohydrolase
   6-Phospho-beta-D-galactoside + H2O ⇌ 6-Phospho-D-galactose + H+ + alcohol  (cytoplasm)
   Genes: WP_039857387.1

4. 3-Ketolactose galactohydrolase
   3-Ketolactose + H2O ⇌ 3-Keto-beta-D-galactose + beta D-glucose  (cytoplasm)
   Genes: HMPREF0649_RS03925 or WP_004341099.1 or HMPREF0649_RS03585 or HMPREF0649_RS08750 or HMPREF0649_RS04850 or HMPREF0649_RS03465 or WP_004342376.1 or WP_039859102.1 or WP_039858229.1 or HMPREF0649_RS05110 or HMPREF0649_RS13315 or HMPREF0649_RS03550 or WP_004341105.1 or HMPREF0649_RS08485 or HMPREF0649_RS10720 or WP_004341513.1 or HMPREF0649_RS03480

5. 2-dehydro-3-deoxy-6-phosphogalactonate aldolase, EC 4.1.2.21
   2-Dehydro-3-deoxy-D-galactonate 6-phosphate ⇌ Glyceraldehyde 3-phosphate + Pyruvate  (cytoplasm)
   Genes: WP_004342875.1 or HMPREF0649_RS10340

6. b-galactosidase, EC 3.2.1.23
   H2O + Lactose → D-Galactose + D-glucose  (cytoplasm)
   Genes: HMPREF0649_RS03550 or HMPREF0649_RS13315 or HMPREF0649_RS05110 or HMPREF0649_RS03480 or WP_004341513.1 or HMPREF0649_RS10720 or HMPREF0649_RS08485 or WP_004341105.1 or HMPREF0649_RS08750 or HMPREF0649_RS03585 or WP_004341099.1 or HMPREF0649_RS03925 or WP_039858229.1 or WP_004342376.1 or WP_039859102.1 or HMPREF0649_RS03465 or HMPREF0649_RS04850 or HMPREF0649_RS03550 or HMPREF0649_RS13315 or HMPREF0649_RS05110 or HMPREF0649_RS03480 or WP_004341513.1 or HMPREF0649_RS10720 or HMPREF0649_RS08485 or WP_004341105.1 or HMPREF0649_RS08750 or HMPREF0649_RS03585 or WP_004341099.1 or HMPREF0649_RS03925 or WP_039858229.1 or WP_004342376.1 or WP_039859102.1 or HMPREF0649_RS04850 or HMPREF0649_RS03465

7. Galactokinase, EC 2.7.1.6
   ATP + D-Galactose → ADP + D-galactopyranose 1-phosphate + H+  (cytoplasm)
   Genes: HMPREF0649_RS11105 or WP_039858330.1 or WP_004343102.1 or HMPREF0649_RS09420

8. UDPglucose-Hexose-1-Phosphate Uridylyltransferase, EC 2.7.7.12
   D-galactopyranose 1-phosphate + UDPglucose ⇌ D-Glucose 1-phosphate + UDP-D-galactose(2-)  (cytoplasm)

9. UTP-Glucose-1-Phosphate Uridylyltransferase, EC 2.7.7.9
   D-Glucose 1-phosphate + H+ + UTP ⇌ Diphosphate + UDPglucose  (cytoplasm)

10. UDPglucose 4-Epimerase, EC 5.1.3.2
   UDPglucose ⇌ UDP-D-galactose(2-)  (cytoplasm)
   Genes: HMPREF0649_RS08310 or WP_004342321.1

11. 1,4-Lactone hydroxyacylhydrolase
   1,4-Lactone + H2O ⇌ 4-Hydroxyacid + H+  (cytoplasm)
   Genes: WP_004343199.1

Subsystem: Galactose metabolism